A KEGG organism pathway
Organism: Alosa sapidissima (American shad) (Eukaryotes > Animals > Fishes > other Teleostei)
The steps and any description are KEGG's general ones. This genome's genes are matched to them by orthology.

Interactions and regulation (reference wiring, genes placed by orthology):
* Key: -> activation, -| inhibition, => induced expression, =| repressed expression, --- binding, -+- dissociation, ..> indirect effect, -/- lost interaction, ... state change.
* egfra/121688530 [EGFR] -> grb2b/grb2a
* sos2/121718531 [SOS] --- grb2b/grb2a
* kras/zgc:55558 --- grb2b/grb2a
* kras/zgc:55558 -> braf
* braf phosphorylates map2k1
* map2k1 phosphorylates mapk3/mapk1
* mapk3/mapk1 phosphorylates ets1
* mapk3/mapk1 -| etv6/etv7

Genes:
* piwil1 (121714855): aubergine [K02156]
* piwil2 (121715822): aubergine [K02156]
* fmn2b (121699984): formin 2 [K02184]
* notch1b (121714897): Notch 1 [K02599]
* cpeb2 (121678429): cytoplasmic polyadenylation element-binding protein [K02602]
* cpeb1b (121682505): cytoplasmic polyadenylation element-binding protein [K02602]
* cpeb3 (121685306): cytoplasmic polyadenylation element-binding protein [K02602]
* cpeb4a (121694400): cytoplasmic polyadenylation element-binding protein [K02602]
* cpeb4b (121708900): cytoplasmic polyadenylation element-binding protein [K02602]
* ets1 (121683895): C-ets-1 [K02678]
* sos2 (121692890): son of sevenless [K03099]
* 121718531: son of sevenless [K03099]
* etv6 (121696906): ETS translocation variant 6/7 [K03211]
* etv7 (121713908): ETS translocation variant 6/7 [K03211]
* 121688530: epidermal growth factor receptor-like isoform X1 [K04361; EC 2.7.10.1]
* egfra (121715361): (RefSeq) epidermal growth factor receptor [K04361; EC 2.7.10.1]
* grb2b (121705471): growth factor receptor-bound protein 2 [K04364]
* grb2a (121719772): growth factor receptor-bound protein 2 [K04364]
* braf (121696812): (RefSeq) LOW QUALITY PROTEIN: serine\/threonine-protein kinase B-raf [K04365; EC 2.7.11.1]
* map2k1 (121724009): (RefSeq) dual specificity mitogen-activated protein kinase kinase 1 isoform X1 [K04368; EC 2.7.12.2]
* mapk3 (121699557): (RefSeq) mitogen-activated protein kinase 3 [K04371; EC 2.7.11.24]
* mapk1 (121715086): (RefSeq) mitogen-activated protein kinase 1 [K04371; EC 2.7.11.24]
* zgc:55558 (121705586): zgc:55558 [K07827]
* kras (121723475): GTPase KRas isoform X1 [K07827]
* notch2 (121677584): Notch 2 [K20994]
* notch3 (121704956): Notch 3 [K20995]

Name of this pathway: Dorso-ventral axis formation - Alosa sapidissima (American shad)
KEGG pathway asad04320
Class: Organismal Systems > Development and regeneration
